Protein modification > phosphorylation > protein aspartate phosphatase superfamily > phosphatase (EYA)
Oryza alta, MapMan bin assignment (PLAZA 5.0)

Identifier: 18.4.26.2
Parent bin: Protein modification > phosphorylation > protein aspartate phosphatase superfamily

Genes assigned to this bin (2):
- GWHGAZTO085515
- GWHGAZTO036615
